Cellular processes

Organism: Juglans regia
Source: Plant Reactome R-JRE-2894886; GO: cellular process (GO:0009987)

Inferred computationally, by protein orthology, from the curated rice pathway; names of forms and residue numbers follow that pathway's proteins.

Child pathways:
- Cell cycle

Participating genes (sub-pathways included) (102): Jr03_23620, Jr04_10920, Jr04_15330, Jr04_15340, Jr04_21040, Jr04_21050, Jr05_01500, Jr05_01510, Jr05_12670, Jr06_16770, Jr07_01520, Jr07_04770, Jr07_04780, Jr08_02460, Jr08_02530, Jr08_07180, Jr08_07190, Jr11_25330, Jr11_25340, Jr12_00080, Jr12_00090, Jr13_15750, Jr13_26150, Jr13_26160, Jr13_26190, Jr14_09390, Jr14_14990, Jr14_15370, Jr15_02930, Jr15_03020, Jr16_03940, Jr16_07230, Jr16_07240, Jr16_07250, Jr16_07260, Jr16_07270, Jr16_11650, Jr16_11660, Jr16_15110, Jr16_16340, Jr16_16350, Jr16_16360, Jr16_16370, LOC108979248, LOC108980577, LOC108983727, LOC108983813, LOC108984009, LOC108984440, LOC108985214, LOC108985303, LOC108985695, LOC108986308, LOC108987095, LOC108987612, LOC108988770, LOC108989514, LOC108989700, LOC108990186, LOC108990418, LOC108991610, LOC108991783, LOC108993223, LOC108993303, LOC108993827, LOC108993888, LOC108994160, LOC108994712, LOC108996078, LOC108996361, LOC108996506, LOC108998230, LOC108998279, LOC108998680, LOC108999096, LOC109000861, LOC109003593, LOC109003798, LOC109004306, LOC109004847, LOC109005731, LOC109006032, LOC109006699, LOC109007304, LOC109007378, LOC109007656, LOC109008887, LOC109008893, LOC109009092, LOC109009114, LOC109009746, LOC109009836, LOC109009928, LOC109009939, LOC109011576, LOC109012086, LOC109012089, LOC109013821, LOC109019482, LOC109019513, LOC109020747, LOC109021533